Molybdopterin biosynthesis in Microvirga lupini

Class: Cofactor biosynthesis. Proteins placed by automatic annotation (unreviewed entries).

Member: molybdopterin synthase (EC 2.8.1.12). Genes: FHR70_000904 (A0A7W4VII8)
  2 [molybdopterin-synthase sulfur-carrier protein]-C-terminal-Gly-aminoethanethioate + cyclic pyranopterin phosphate + H2O = molybdopterin + 2 [molybdopterin-synthase sulfur-carrier protein]-C-terminal Gly-Gly + 2 H(+) [RHEA:26333]
Member: molybdopterin molybdotransferase (EC 2.10.1.1). Genes: FHR70_003029 (A0A7W4VML2)
  adenylyl-molybdopterin + molybdate = Mo-molybdopterin + AMP + H(+) [RHEA:35047]
Member: GTP 3',8-cyclase (EC 4.1.99.22). Genes: moaA (FHR70_001589, A0A7W4VJX7)
  GTP + AH2 + S-adenosyl-L-methionine = (8S)-3',8-cyclo-7,8-dihydroguanosine 5'-triphosphate + 5'-deoxyadenosine + L-methionine + A + H(+) [RHEA:49576]
Member: cyclic pyranopterin monophosphate synthase (EC 4.6.1.17). Genes: moaC (FHR70_003030, A0A7W4VNG0)
  (8S)-3',8-cyclo-7,8-dihydroguanosine 5'-triphosphate = cyclic pyranopterin phosphate + diphosphate [RHEA:49580]
Other members. Genes: FHR70_004745 (A0A7W4VQX0), FHR70_002406 (A0A7W4YWS9)
